Pathway: Cell cycle - Caulobacter - Aurantiacibacter atlanticus
KEGG pathway ery04112
Organism: Aurantiacibacter atlanticus (Prokaryotes > Bacteria > Alphaproteobacteria > Aurantiacibacter)
The steps and any description are KEGG's general ones. This genome's genes are matched to them by orthology.
Class: Cellular Processes > Cell growth and death

Cell cycle progression of Caulobacter crescentus is implemented by an elaborate transcriptional regulatory network. During the life cycle, Caulobacter divides asymmetrically producing two distinct cell types with specialized development programs. The sessile stalked cell immediately initiates a new round of division cycle, whereas the motile swarmer cell remains in the G1 phase for a defined interval before differentiating into the stalked cell and entering into the S phase. The division process is centered around three master regulator proteins, DnaA, GcrA, and CtrA. DnaA and GcrA together drive the synthesis of proteins needed to complete DNA replication. CtrA controls the transcription of a diverse group of genes, which are required for essential morphological, metabolic, and cell cycle events.

Interactions and regulation (reference wiring, genes placed by orthology)
- Key: -> activation, -| inhibition, => induced expression, =| repressed expression, --- binding, -+- dissociation, ..> indirect effect, -/- lost interaction, ... state change.
- CP97_04145 [dnaA] => CP97_04000 [dnaB]
- CP97_08515 [lon] -| CP97_10990 [ccrM]
- the complex of CP97_08045 [clpP]/CP97_12565 [clpP] + CP97_12570 [clpX] -| CP97_03220 [ctrA]
- the complex of CP97_08045 [clpP]/CP97_12565 [clpP] + CP97_12570 [clpX] -| CP97_07630 [cpdR]
- CP97_03220 [ctrA] => CP97_01990 [divK]/CP97_02950 [divK]; CP97_12080 [ftsQ]; CP97_12070 [ftsZ]; CP97_12075 [ftsA]; CP97_12105 [ftsW]; CP97_12100 [murG]; CP97_10990 [ccrM]; CP97_03895 [flp]/CP97_09070 [flp]/CP97_14753 [flp]
- CP97_01990 [divK]/CP97_02950 [divK] -| CP97_07525 [cckA]
- CP97_07525 [cckA] -> CP97_12610 [chpT] (phosphorylation)
- CP97_12610 [chpT] -> CP97_03220 [ctrA] (phosphorylation)
- CP97_12610 [chpT] -| CP97_07630 [cpdR] (phosphorylation)

Genes
- CP97_08515: ATP-dependent Lon protease [K01338; EC 3.4.21.53]
- CP97_08045: hypothetical protein [K01358; EC 3.4.21.92]
- CP97_12565: ATP-dependent Clp protease proteolytic subunit [K01358; EC 3.4.21.92]
- CP97_04145: chromosomal replication initiator protein DnaA [K02313]
- CP97_04000: replicative DNA helicase [K02314; EC 5.6.2.3]
- CP97_12100: undecaprenyldiphospho-muramoylpentapeptide beta-N-acetylglucosaminyltransferase [K02563; EC 2.4.1.227]
- CP97_03895: hypothetical protein [K02651]
- CP97_09070: hypothetical protein [K02651]
- CP97_14753: component of type IV pilus [K02651]
- CP97_12070: cell division protein FtsZ [K03531]
- CP97_12570: ATP-dependent Clp protease ATP-binding subunit ClpX [K03544]
- CP97_12105: cell division protein FtsW [K03588; EC 2.4.99.28]
- CP97_12080: cell division protein FtsQ [K03589]
- CP97_12075: cell division protein FtsA [K03590]
- CP97_01990: two-component response regulator [K11443]
- CP97_02950: chemotaxis protein CheY [K11443]
- CP97_08645: peptidase [K11749; EC 3.4.24.-]
- CP97_10990: modification methylase [K13581; EC 2.1.1.72]
- CP97_03220: DNA-binding response regulator CtrA [K13584]
- CP97_07525: two-component response regulator [K13587; EC 2.7.13.3]
- CP97_12610: histidine phosphotransferase [K13588]
- CP97_07630: response regulator receiver domain protein (CheY-like) [K13589]
